Organism: Mariniflexile fucanivorans. Proteins placed by automatic annotation (unreviewed entries).

Sub-pathway: N-formimidoyl-L-glutamate from L-histidine
Step 1 of 3: histidine ammonia-lyase (EC 4.3.1.3). Genes: EV196_107209 (A0A4R1RFQ4)
  L-histidine = trans-urocanate + NH4(+) [RHEA:21232]
Step 2 of 3: urocanate hydratase (EC 4.2.1.49). Genes: EV196_107210 (A0A4R1REZ4)
  4-imidazolone-5-propanoate = trans-urocanate + H2O [RHEA:13101]
Step 3 of 3: imidazolonepropionase (EC 3.5.2.7). Genes: hutI (EV196_107211, A0A4R1RFY6)
  4-imidazolone-5-propanoate + H2O = N-formimidoyl-L-glutamate [RHEA:23660]

Pathway: L-histidine degradation into L-glutamate (amino-acid degradation) in Mariniflexile fucanivorans.
